Organism: Hippolais icterina. Proteins placed by automatic annotation (unreviewed entries).

Sub-pathway: myo-inositol from D-glucose 6-phosphate
Step 1 of 2: inositol-3-phosphate synthase (EC 5.5.1.4). Genes: Isyna1a (HIPICT_R14547, A0A7L2LFT9)
  D-glucose 6-phosphate = 1D-myo-inositol 3-phosphate [RHEA:10716]
Step 2 of 2: inositol-phosphate phosphatase (EC 3.1.3.25). Genes: Impa2 (HIPICT_R03069, A0A7L2LC35)
  a myo-inositol phosphate + H2O = myo-inositol + phosphate [RHEA:24056]

Not placed at a step:
Other members. Genes: Impa1 (HIPICT_R02511, A0A7L2LAC7)

Pathway: myo-inositol biosynthesis (polyol metabolism) in Hippolais icterina.
